Carotenoid biosynthesis - Cyanobium sp. NIES-981
KEGG pathway cyi00906
Organism: Cyanobium sp. NIES-981 (Prokaryotes > Bacteria > Cyanobacteriota > Cyanobium)
Derived from the reference map by orthology, which does not show that the pathway is active here.
Class: Metabolism > Metabolism of terpenoids and polyketides

Lycopene biosynthesis, geranylgeranyl-PP => lycopene (module M00097, complete in this genome)
(1) Geranylgeranyl diphosphate => Prephytoene diphosphate. 2 Geranylgeranyl diphosphate <=> Diphosphate + Prephytoene diphosphate (R02065, EC 2.5.1.32). Catalysed by 15-cis-phytoene synthase: crtB (CBM981_3152).
(2) Prephytoene diphosphate => 15-cis-Phytoene. Prephytoene diphosphate <=> Diphosphate + 15-cis-Phytoene (R04218, EC 2.5.1.32). Catalysed by 15-cis-phytoene synthase: crtB.
(3) 15-cis-Phytoene => 15,9'-dicis-Phytofluene. 15-cis-Phytoene + Plastoquinone <=> 15,9'-dicis-Phytofluene + Plastoquinol (R09653, EC 1.3.5.5). Catalysed by 15-cis-phytoene desaturase: pds (CBM981_3153).
(4) 15,9'-dicis-Phytofluene => 9,15,9'-tricis-zeta-Carotene. 15,9'-dicis-Phytofluene + Plastoquinone <=> 9,15,9'-tricis-zeta-Carotene + Plastoquinol (R09654, EC 1.3.5.5). Catalysed by 15-cis-phytoene desaturase: pds.
(5) 9,15,9'-tricis-zeta-Carotene <=> 9,9'-dicis-zeta-Carotene (R09655, EC 5.2.1.12). Catalysed by zeta-carotene isomerase: CBM981_3157.
(6) 9,9'-dicis-zeta-Carotene => 7,9,9'-tricis-Neurosporene. 9,9'-dicis-zeta-Carotene + Quinone <=> 7,9,9'-tricis-Neurosporene + Hydroquinone (R09656, EC 1.3.5.6). Catalysed by zeta-carotene desaturase: zds (CBM981_3121).
(7) 7,9,9'-tricis-Neurosporene => 7,9,7',9'-tetracis-Lycopene. 7,9,9'-tricis-Neurosporene + Quinone <=> 7,9,7',9'-tetracis-Lycopene + Hydroquinone (R09658, EC 1.3.5.6). Catalysed by zeta-carotene desaturase: zds.
(8) 7,9,7',9'-tetracis-Lycopene <=> Lycopene (R07512, EC 5.2.1.13). Catalysed by prolycopene isomerase: crtH (CBM981_1144).
(9) From the product of step 2: 15-cis-Phytoene => all-trans-Phytofluene. Reaction R09692. No gene is listed for this step.
(10) all-trans-Phytofluene => all-trans-zeta-Carotene. all-trans-Phytofluene + Acceptor <=> all-trans-zeta-Carotene + Reduced acceptor (R04787, EC 1.3.5.5). Catalysed by 15-cis-phytoene desaturase: pds.
(11) all-trans-zeta-Carotene => all-trans-Neurosporene. all-trans-zeta-Carotene + Reduced acceptor + Oxygen <=> all-trans-Neurosporene + 2 H2O + Acceptor (R04798, EC 1.3.5.6). Catalysed by zeta-carotene desaturase: zds.
(12) all-trans-Neurosporene => Lycopene. all-trans-Neurosporene + Reduced acceptor + Oxygen <=> Lycopene + Acceptor + 2 H2O (R04800, EC 1.3.5.6). Catalysed by zeta-carotene desaturase: zds.

Zeaxanthin biosynthesis, lycopene => beta-carotene => zeaxanthin (module M01045, complete in this genome)
(1) Lycopene <=> gamma-Carotene (R05341, EC 5.5.1.19). Catalysed by lycopene beta-cyclase: crtL (CBM981_1236).
(2) gamma-Carotene <=> beta-Carotene (R03824, EC 5.5.1.19). Catalysed by lycopene beta-cyclase: crtL.
(3) beta-Carotene => beta-Cryptoxanthin. beta-Carotene + 2 Reduced ferredoxin + H+ + Oxygen <=> beta-Cryptoxanthin + 2 Oxidized ferredoxin + H2O (R07558, EC 1.14.13.-). Catalysed by beta-carotene hydroxylase: crtR (CBM981_1939).
(4) beta-Cryptoxanthin => Zeaxanthin. beta-Cryptoxanthin + 2 Reduced ferredoxin + H+ + Oxygen <=> Zeaxanthin + 2 Oxidized ferredoxin + H2O (R07559, EC 1.14.13.-). Catalysed by beta-carotene hydroxylase: crtR.

Further reactions
  4,4'-Diaponeurosporenic acid <=> Glucosyl-4,4'-diaponeurosporenoate (R07655, EC 2.4.1.-). Catalysed by 4,4'-diaponeurosporenoate glycosyltransferase: CBM981_1002.
  Glucosyl-4,4'-diaponeurosporenoate <=> Staphyloxanthin (R07656, EC 2.3.1.-). Catalysed by glycosyl-4,4'-diaponeurosporenoate acyltransferase: CBM981_1001.
  delta-Carotene <=> alpha-Carotene (R06962, EC 5.5.1.19). Catalysed by lycopene beta-cyclase: crtL.
  beta-Carotene => Echinenone. beta-Carotene + 2 Reduced acceptor + 2 Oxygen <=> Echinenone + 2 Acceptor + 3 H2O (R05345, EC 1.14.99.63). Catalysed by beta-carotene/zeaxanthin 4-ketolase: CBM981_2741.
  Echinenone => Canthaxanthin. Echinenone + 2 Reduced acceptor + 2 Oxygen <=> Canthaxanthin + 2 Acceptor + 3 H2O (R07563, EC 1.14.99.63). Catalysed by beta-carotene/zeaxanthin 4-ketolase: CBM981_2741.
  Prephytoene diphosphate => 15-cis-Phytoene. Prephytoene diphosphate <=> all-trans-Phytoene + Diphosphate (R07270, EC 2.5.1.32). Catalysed by 15-cis-phytoene synthase: crtB.
  15-cis-Phytoene => all-trans-Phytofluene. all-trans-Phytoene + Acceptor <=> all-trans-Phytofluene + Reduced acceptor (R04786, EC 1.3.5.5). Catalysed by 15-cis-phytoene desaturase: pds.
  all-trans-Neurosporene <=> beta-Zeacarotene (R04801, EC 5.5.1.19). Catalysed by lycopene beta-cyclase: crtL.
  beta-Zeacarotene <=> 7,8-Dihydro-beta-carotene (R07856, EC 5.5.1.19). Catalysed by lycopene beta-cyclase: crtL.
  (2'S)-Deoxymyxol 2'-alpha-L-fucoside <=> (3R,2'S)-Myxol 2'-alpha-L-fucoside (R07556, EC 1.14.13.-). Catalysed by beta-carotene hydroxylase: crtR.
  (3R,2'S)-Myxol 2'-alpha-L-fucoside => (3S,2'S)-4-Ketomyxol 2'-alpha-L-fucoside. (3R,2'S)-Myxol 2'-alpha-L-fucoside + 2 Reduced acceptor + 2 Oxygen <=> (3S,2'S)-4-Ketomyxol 2'-alpha-L-fucoside + 2 Acceptor + 3 H2O (R07557, EC 1.14.99.64). Catalysed by beta-carotene/zeaxanthin 4-ketolase: CBM981_2741.
  (2'S)-Deoxymyxol 2'-(2,4-di-O-methyl-alpha-L-fucoside) <=> (3R,2'S)-Myxol 2'-(2,4-di-O-methyl-alpha-L-fucoside) (R07554, EC 1.14.13.-). Catalysed by beta-carotene hydroxylase: crtR.
  Echinenone => 3'-Hydroxyechinenone. Echinenone + 2 Reduced ferredoxin + H+ + Oxygen <=> 3'-Hydroxyechinenone + 2 Oxidized ferredoxin + H2O (R07561, EC 1.14.13.-). Catalysed by beta-carotene hydroxylase: crtR.
  3'-Hydroxyechinenone => Phoenicoxanthin. 3'-Hydroxyechinenone + 2 Reduced acceptor + 2 Oxygen <=> Phoenicoxanthin + 2 Acceptor + 3 H2O (R07566, EC 1.14.99.64). Catalysed by beta-carotene/zeaxanthin 4-ketolase: CBM981_2741.
  Adonixanthin => Astaxanthin. Adonixanthin + 2 Reduced acceptor + 2 Oxygen <=> Astaxanthin + 2 Acceptor + 3 H2O (R07573, EC 1.14.99.64). Catalysed by beta-carotene/zeaxanthin 4-ketolase: CBM981_2741.
  3-Hydroxyechinenone => Phoenicoxanthin. 3-Hydroxyechinenone + 2 Reduced acceptor + 2 Oxygen <=> Phoenicoxanthin + 2 Acceptor + 3 H2O (R07567, EC 1.14.99.63). Catalysed by beta-carotene/zeaxanthin 4-ketolase: CBM981_2741.
  Zeaxanthin => Adonixanthin. Zeaxanthin + 2 Reduced acceptor + 2 Oxygen <=> Adonixanthin + 2 Acceptor + 3 H2O (R07571, EC 1.14.99.64). Catalysed by beta-carotene/zeaxanthin 4-ketolase: CBM981_2741.
  beta-Cryptoxanthin => 3'-Hydroxyechinenone. beta-Cryptoxanthin + 2 Reduced acceptor + 2 Oxygen <=> 3'-Hydroxyechinenone + 2 Acceptor + 3 H2O (R07564, EC 1.14.99.63). Catalysed by beta-carotene/zeaxanthin 4-ketolase: CBM981_2741.
  beta-Cryptoxanthin => 3-Hydroxyechinenone. beta-Cryptoxanthin + 2 Reduced acceptor + 2 Oxygen <=> 3-Hydroxyechinenone + 2 Acceptor + 3 H2O (R07565, EC 1.14.99.64). Catalysed by beta-carotene/zeaxanthin 4-ketolase: CBM981_2741.

Modules complete in this genome
  Lycopene biosynthesis, geranylgeranyl-PP => lycopene (M00097)
  Zeaxanthin biosynthesis, lycopene => beta-carotene => zeaxanthin (M01045)
